O-Antigen nucleotide sugar biosynthesis - Flavobacterium acetivorans
KEGG pathway fav00541
Organism: Flavobacterium acetivorans (Prokaryotes > Bacteria > Bacteroidota > Flavobacterium)
Derived from the reference map by orthology, which does not show that the pathway is active here.
Only part of this genome's gene assignments is listed here.
Class: Metabolism > Glycan biosynthesis and metabolism

[CMP-KDO biosynthesis, ribulose-5P => CMP-KDO (module M00063, complete in this genome)]
(1) D-Ribulose 5-phosphate <=> D-Arabinose 5-phosphate. Reaction R01530.
(2) D-Arabinose 5-phosphate => 3-Deoxy-D-manno-octulosonate 8-phosphate. 3-Deoxy-D-manno-octulosonate 8-phosphate + Orthophosphate <=> Phosphoenolpyruvate + D-Arabinose 5-phosphate + H2O (R03254, EC 2.5.1.55). Catalysed by 2-dehydro-3-deoxyphosphooctonate aldolase (KDO 8-P synthase): kdsA (LNP19_13970).
(3) 3-Deoxy-D-manno-octulosonate 8-phosphate => 3-Deoxy-D-manno-octulosonate. Reaction R03350.
(4) 3-Deoxy-D-manno-octulosonate => CMP-3-deoxy-D-manno-octulosonate. CTP + 3-Deoxy-D-manno-octulosonate <=> Diphosphate + CMP-3-deoxy-D-manno-octulosonate (R03351, EC 2.7.7.38). Catalysed by 3-deoxy-manno-octulosonate cytidylyltransferase (CMP-KDO synthetase): kdsB (LNP19_13055).

[dTDP-L-Rha biosynthesis, Glc-1P => dTDP-L-Rha (module M00793, complete in this genome)]
(1) D-Glucose 1-phosphate => dTDP-glucose. Reaction R02328.
(2) dTDP-glucose => dTDP-4-oxo-6-deoxy-D-glucose. Reaction R06513.
(3) dTDP-4-oxo-6-deoxy-D-glucose <=> dTDP-4-dehydro-beta-L-rhamnose (R06514, EC 5.1.3.13). Catalysed by dTDP-4-dehydrorhamnose 3,5-epimerase: rfbC (LNP19_01555).
(4) dTDP-4-dehydro-beta-L-rhamnose => dTDP-L-rhamnose. dTDP-L-rhamnose + NADP+ <=> dTDP-4-dehydro-beta-L-rhamnose + NADPH + H+ (R02777, EC 1.1.1.133). Catalysed by dTDP-4-dehydrorhamnose reductase: rfbD (LNP19_01545).

[Modules complete in this genome]
  CMP-KDO biosynthesis, ribulose-5P => CMP-KDO (M00063)
  dTDP-L-Rha biosynthesis, Glc-1P => dTDP-L-Rha (M00793)
